# Predicted complex A4GNT-PRSS48
Organism: Homo sapiens
Complex Portal accession: CPX-17127

Components:
1. PRSS48 (Serine protease 48, UniProt Q7RTY5)
2. A4GNT (Alpha-1,4-N-acetylglucosaminyltransferase, UniProt Q9UNA3)

hu.MAP: huMAP3_01902.1
Evidence: machine learning method evidence used in automatic assertion (ECO:0008004)